A KEGG organism pathway
Organism: Sorex fumeus (smoky shrew) (Eukaryotes > Animals > Mammals > Eulipotyphla)
Projected from a reference pathway through KEGG orthologs, so not all of it need apply to this organism.

[Interactions and regulation (reference wiring, genes placed by orthology)]
  ABL1/BCR activates GRB2 and STAT5B/130035201 [STAT5A].
  ABL1/BCR activates the complex of CRKL/CRK + CBL and SHC1 group (SHC1, SHC2, SHC3, SHC4) by phosphorylation.
  ABL1/BCR acts indirectly on MYC.
  The complex of CRKL/CRK + CBL activates PIK3CA group (PIK3CA, PIK3CD, PIK3CB, PIK3R1, PIK3R2, PIK3R3).
  PIK3CA group is linked to AKT3/AKT1/AKT2 via Phosphatidylinositol-3,4,5-trisphosphate.
  AKT3/AKT1/AKT2 activates CHUK/IKBKB/IKBKG and MDM2 by phosphorylation.
  AKT3/AKT1/AKT2 inhibits BAD and CDKN1B by phosphorylation.
  BAD inhibits 130017139 [BCL2L1]/130030294 [BCL2L1].
  CHUK/IKBKB/IKBKG phosphorylates NFKBIA.
  MDM2 inhibits TP53.
  GRB2 activates GAB2 and SOS1/SOS2.
  GAB2 activates PIK3CA group and PTPN11.
  SOS1/SOS2 activates HRAS/KRAS/NRAS.
  HRAS/KRAS/NRAS activates BRAF/RAF1/ARAF.
  BRAF/RAF1/ARAF activates MAP2K1/MAP2K2 by phosphorylation.
  MAP2K1/MAP2K2 activates MAPK1/MAPK3 by phosphorylation.
  STAT5B/130035201 [STAT5A] induces expression of 130017139 [BCL2L1]/130030294 [BCL2L1].
  NFKB1/RELA dissociates from NFKBIA.
  130026434 [CDKN2A] has lost its interaction with MDM2.
  TP53 induces expression of CDKN1A.
  CDKN1A inhibits the complex of CDK4/CDK6 + CCND1.
  The complex of CDK4/CDK6 + CCND1 phosphorylates RB1.
  130026434 [CDKN2A] has lost its interaction with the complex of CDK4/CDK6 + CCND1.
  TP53 has lost its interaction with CDKN1A, GADD45A/GADD45B/GADD45G, BAX, BAK1, DDB2 and POLK.
  E2F1/E2F2/E2F3 dissociates from RB1.
  TGFB1/TGFB2/TGFB3 activates the complex of TGFBR2 + TGFBR1.
  The complex of TGFBR2 + TGFBR1 activates SMAD3 by phosphorylation.
  SMAD4 binds SMAD3.
  MECOM activates the complex of HDAC1/HDAC2 + CTBP2/CTBP1.
  MECOM/RUNX1 activates the complex of HDAC1/HDAC2 + CTBP2/CTBP1.

[Genes]
  PIK3CA (130020125): (RefSeq) phosphatidylinositol 4,5-bisphosphate 3-kinase catalytic subunit alpha isoform [K00922; EC 2.7.1.153]
  PIK3CD (130020360): (RefSeq) phosphatidylinositol 4,5-bisphosphate 3-kinase catalytic subunit delta isoform isoform X1 [K00922; EC 2.7.1.153]
  PIK3CB (130030750): (RefSeq) phosphatidylinositol 4,5-bisphosphate 3-kinase catalytic subunit beta isoform [K00922; EC 2.7.1.153]
  CDK4 (130026983): (RefSeq) cyclin-dependent kinase 4 [K02089; EC 2.7.11.22]
  CDK6 (130027502): (RefSeq) cyclin-dependent kinase 6 [K02091; EC 2.7.11.22]
  BAD (130039811): Bcl-2-antagonist of cell death [K02158]
  BAX (130043928): apoptosis regulator BAX [K02159]
  NFKB1 (130023569): nuclear factor NF-kappa-B p105 subunit [K02580]
  PIK3R1 (130021713): (RefSeq) phosphatidylinositol 3-kinase regulatory subunit alpha isoform X1 [K02649]
  PIK3R2 (130028969): (RefSeq) phosphatidylinositol 3-kinase regulatory subunit beta [K02649]
  PIK3R3 (130039072): (RefSeq) phosphatidylinositol 3-kinase regulatory subunit gamma [K02649]
  HRAS (130039909): GTPase HRas isoform X1 [K02833]
  SOS1 (130038759): son of sevenless homolog 1 isoform X1 [K03099]
  SOS2 (130041980): son of sevenless homolog 2 isoform X1 [K03099]
  POLK (130021766): (RefSeq) DNA polymerase kappa isoform X1 [K03511; EC 2.7.7.7]
  GRB2 (130045178): growth factor receptor-bound protein 2 [K04364]
  BRAF (130032457): serine/threonine-protein kinase B-raf isoform X1 [K04365; EC 2.7.11.1]
  RAF1 (130037521): RAF proto-oncogene serine/threonine-protein kinase isoform X1 [K04366; EC 2.7.11.1]
  MAP2K1 (130035238): dual specificity mitogen-activated protein kinase kinase 1 isoform X1 [K04368; EC 2.7.12.2]
  MAP2K2 (130028914): (RefSeq) dual specificity mitogen-activated protein kinase kinase 2 [K04369; EC 2.7.12.2]
  MAPK1 (130029757): mitogen-activated protein kinase 1 [K04371; EC 2.7.11.24]
  MAPK3 (130045948): mitogen-activated protein kinase 3 isoform X1 [K04371; EC 2.7.11.24]
  MYC (130021243): Myc proto-oncogene protein [K04377]
  TGFBR2 (130037641): (RefSeq) TGF-beta receptor type-2 [K04388; EC 2.7.11.30]
  GADD45A (130020253): growth arrest and DNA-damage-inducible protein [K04402]
  GADD45B (130022457): growth arrest and DNA-damage-inducible protein [K04402]
  GADD45G (130035490): growth arrest and DNA-damage-inducible protein [K04402]
  CRKL (130029614): C-crk adapter molecule crk [K04438]
  CRK (130035432): C-crk adapter molecule crk [K04438]
  TP53 (130024222): tumor protein p53 [K04451]
  AKT3 (130016552): (RefSeq) RAC-gamma serine\/threonine-protein kinase isoform X1 [K04456; EC 2.7.11.1]
  AKT1 (130023234): (RefSeq) RAC-alpha serine\/threonine-protein kinase [K04456; EC 2.7.11.1]
  AKT2 (130043398): (RefSeq) RAC-beta serine\/threonine-protein kinase [K04456; EC 2.7.11.1]
  MECOM (130020100): (RefSeq) histone-lysine N-methyltransferase MECOM isoform X1 [K04462; EC 2.1.1.367]
  CHUK (130029727): (RefSeq) inhibitor of nuclear factor kappa-B kinase subunit alpha [K04467; EC 2.7.11.10]
  CTBP2 (130015929): (RefSeq) C-terminal-binding protein 2 [K04496; EC 1.1.1.428]
  CTBP1 (130030106): (RefSeq) C-terminal-binding protein 1 isoform X1 [K04496; EC 1.1.1.428]
  SMAD4 (130045257): mothers against decapentaplegic homolog 4 [K04501]
  CCND1 (130039843): G1/S-specific cyclin-D1 [K04503]
  130017139: bcl-2-like protein 1 [K04570]
  130030294: bcl-2-like protein 1 [K04570]
  TGFBR1 (130026308): (RefSeq) TGF-beta receptor type-1 isoform X1 [K04674; EC 2.7.11.30]
  CBL (130016932): (RefSeq) E3 ubiquitin-protein ligase CBL isoform X1 [K04707; EC 2.3.2.27]
  NFKBIA (130041473): (RefSeq) NF-kappa-B inhibitor alpha [K04734]
  RELA (130040016): transcription factor p65 [K04735]
  HDAC1 (130031893): histone deacetylase 1 [K06067; EC 3.5.1.98]
  HDAC2 (130033392): histone deacetylase 2 [K06067; EC 3.5.1.98]
  SHC1 (130031711): SHC-transforming protein 1 isoform X1 [K06279]
  RB1 (130019128): retinoblastoma-associated protein [K06618]
  ABL1 (130018061): (RefSeq) tyrosine-protein kinase ABL1 isoform X1 [K06619; EC 2.7.10.2]
  E2F3 (130040404): transcription factor E2F3 [K06620]
  130026434: cyclin-dependent kinase inhibitor 2A [K06621]
  CDKN1B (130026343): cyclin-dependent kinase inhibitor 1B [K06624]
  CDKN1A (130044692): cyclin-dependent kinase inhibitor 1A [K06625]
  MDM2 (130038955): (RefSeq) E3 ubiquitin-protein ligase Mdm2 isoform X1 [K06643; EC 2.3.2.27]
  IKBKB (130026074): (RefSeq) inhibitor of nuclear factor kappa-B kinase subunit beta [K07209; EC 2.7.11.10]
  IKBKG (130017945): inhibitor of nuclear factor kappa-B kinase subunit gamma [K07210]
  PTPN11 (130016416): (RefSeq) tyrosine-protein phosphatase non-receptor type 11 isoform X1 [K07293; EC 3.1.3.48]
  KRAS (130042439): GTPase KRas isoform X1 [K07827]
  NRAS (130015763): GTPase NRas [K07828]
  GAB2 (130025072): GRB2-associated-binding protein 2 [K08091]
  RUNX1 (130018562): runt-related transcription factor 1 [K08367]
  ARAF (130036768): serine/threonine-protein kinase A-Raf [K08845; EC 2.7.11.1]
  BCR (130022913): (RefSeq) breakpoint cluster region protein [K08878; EC 2.7.11.1]
  E2F2 (130032028): transcription factor E2F2 [K09389]
  DDB2 (130041925): DNA damage-binding protein 2 [K10140]
  130035201: signal transducer and activator of transcription 5A [K11223]
  STAT5B (130035382): signal transducer and activator of transcription 5B [K11224]
  TGFB1 (130044165): transforming growth factor beta-1 [K13375]
  TGFB2 (130020092): transforming growth factor beta-2 [K13376]
  TGFB3 (130041460): transforming growth factor beta-3 [K13377]
  BAK1 (130040408): Bcl-2 homologous antagonist/killer [K14021]
  SHC2 (130022114): SHC-transforming protein 2 [K17447]
  SHC3 (130035187): SHC-transforming protein 3 [K17448]
  SHC4 (130043108): SHC-transforming protein 4 [K17449]
  E2F1 (130030292): transcription factor E2F1 [K17454]
  SMAD3 (130035370): mothers against decapentaplegic homolog 3 [K23605]

Name of this pathway: Chronic myeloid leukemia - Sorex fumeus (smoky shrew)
KEGG pathway sfum05220
Class: Human Diseases > Cancer: specific types

Chronic myeloid leukemia (CML) is a clonal myeloproliferative disorder of a pluripotent stem cell. The natural history of CML has a triphasic clinical course comprising of an initial chronic phase (CP), which is characterized by expansion of functionally normal myeloid cells, followed by an accelerated phase (AP) and finally a more aggressive blast phase (BP), with loss of terminal differentiation capacity. On the cellular level, CML is associated with a specific chromosome abnormality, the t(9; 22) reciprocal translocation that forms the Philadelphia (Ph) chromosome. The Ph chromosome is the result of a molecular rearrangement between the c-ABL proto-oncogene on chromosome 9 and the BCR (breakpoint cluster region) gene on chromosome 22. The BCR/ABL fusion gene encodes p210 BCR/ABL, an oncoprotein, which, unlike the normal p145 c-Abl, has constitutive tyrosine kinase activity and is predominantly localized in the cytoplasm. While fusion of c-ABL and BCR is believed to be the primary cause of the chronic phase of CML, progression to blast crisis requires other molecular changes. Common secondary abnormalities include mutations in TP53, RB, and p16/INK4A, or overexpression of genes such as EVI1. Additional chromosome translocations are also observed,such as t(3;21)(q26;q22), which generates AML1-EVI1.
